A KEGG organism pathway
Organism: Demequina sp. TMPB413 (Prokaryotes > Bacteria > Actinomycetota > Demequina)
The steps and any description are KEGG's general ones. This genome's genes are matched to them by orthology.

Reaction sequence 1:
(1) Pyruvate + Thiamin diphosphate => 2-(alpha-Hydroxyethyl)thiamine diphosphate. Pyruvate + Thiamin diphosphate <=> 2-(alpha-Hydroxyethyl)thiamine diphosphate + CO2 (R00014, EC 1.2.4.1). Catalysed by pyruvate dehydrogenase E1 component: aceE (LGT36_003875).
(2) 2-(alpha-Hydroxyethyl)thiamine diphosphate + Enzyme N6-(lipoyl)lysine <=> [Dihydrolipoyllysine-residue acetyltransferase] S-acetyldihydrolipoyllysine + Thiamin diphosphate (R03270, EC 1.2.4.1). Catalysed by pyruvate dehydrogenase E1 component: aceE.
(3) [Dihydrolipoyllysine-residue acetyltransferase] S-acetyldihydrolipoyllysine => Acetyl-CoA + Enzyme N6-(dihydrolipoyl)lysine. Acetyl-CoA + Enzyme N6-(dihydrolipoyl)lysine <=> CoA + [Dihydrolipoyllysine-residue acetyltransferase] S-acetyldihydrolipoyllysine (R02569, EC 2.3.1.12). Catalysed by pyruvate dehydrogenase E2 component (dihydrolipoyllysine-residue acetyltransferase): sucB (LGT36_004150).
Alternative to steps 1-3: Pyruvate => Acetyl-CoA. Pyruvate + CoA + NAD+ <=> Acetyl-CoA + CO2 + NADH + H+ (R00209, EC 1.2.1.104). Catalysed by pyruvate dehydrogenase E1 component: aceE; dihydrolipoyl dehydrogenase: lpdA (LGT36_004155); pyruvate dehydrogenase E2 component (dihydrolipoyllysine-residue acetyltransferase): sucB. Alternatively: 2 Reduced ferredoxin + Acetyl-CoA + CO2 + 2 H+ <=> 2 Oxidized ferredoxin + Pyruvate + CoA (R01196, EC 1.2.7.1). Catalysed by pyruvate-ferredoxin/flavodoxin oxidoreductase: LGT36_007875. Alternatively: Pyruvate + CoA + Oxidized flavodoxin <=> Acetyl-CoA + CO2 + Reduced flavodoxin (R10866, EC 1.2.8.1). Catalysed by pyruvate-ferredoxin/flavodoxin oxidoreductase: LGT36_007875.
(4) Enzyme N6-(dihydrolipoyl)lysine <=> Enzyme N6-(lipoyl)lysine. Enzyme N6-(dihydrolipoyl)lysine + NAD+ <=> Enzyme N6-(lipoyl)lysine + NADH + H+ (R07618, EC 1.8.1.4). Catalysed by dihydrolipoyl dehydrogenase: lpdA.

Reaction sequence 2:
(1) Octanoyl-[acp] => [Lipoyl-carrier protein E2]-N6-octanoyl-L-lysine. Octanoyl-[acp] + Lipoyl-carrier protein E2 <=> [Lipoyl-carrier protein E2]-N6-octanoyl-L-lysine + Acyl-carrier protein (R12427, EC 2.3.1.181). Catalysed by lipoyl(octanoyl) transferase: lipB (LGT36_004130).
(2) [Lipoyl-carrier protein E2]-N6-octanoyl-L-lysine => Enzyme N6-(dihydrolipoyl)lysine. [Lipoyl-carrier protein E2]-N6-octanoyl-L-lysine + [Fe-S] cluster scaffold protein carrying a [4Fe-4S]2+ cluster + 2 S-Adenosyl-L-methionine + 2 Reduced [2Fe-2S] ferredoxin + 8 H+ <=> Enzyme N6-(dihydrolipoyl)lysine + [Fe-S] cluster scaffold protein + 2 Hydrogen sulfide + 4 Fe2+ + 2 L-Methionine + 2 5'-Deoxyadenosine + 2 Oxidized [2Fe-2S] ferredoxin (R12423, EC 2.8.1.8). Catalysed by lipoyl synthase: lipA (LGT36_004125).
(3) From the substrate of step 1: Octanoyl-[acp] => [Glycine cleavage system H]-N6-octanoyl-L-lysine. Octanoyl-[acp] + Glycine cleavage system H <=> [Glycine cleavage system H]-N6-octanoyl-L-lysine + Acyl-carrier protein (R12428, EC 2.3.1.181). Catalysed by lipoyl(octanoyl) transferase: lipB.
(4) [Glycine cleavage system H]-N6-octanoyl-L-lysine => Dihydrolipoylprotein. [Glycine cleavage system H]-N6-octanoyl-L-lysine + [Fe-S] cluster scaffold protein carrying a [4Fe-4S]2+ cluster + 2 S-Adenosyl-L-methionine + 2 Reduced [2Fe-2S] ferredoxin + 8 H+ <=> Dihydrolipoylprotein + [Fe-S] cluster scaffold protein + 2 Hydrogen sulfide + 4 Fe2+ + 2 L-Methionine + 2 5'-Deoxyadenosine + 2 Oxidized [2Fe-2S] ferredoxin (R12424, EC 2.8.1.8). Catalysed by lipoyl synthase: lipA.

Reaction sequence 3:
(1) Glycine + Lipoylprotein <=> [Protein]-S8-aminomethyldihydrolipoyllysine + CO2 (R03425, EC 1.4.4.2). Catalysed by glycine cleavage system P protein (glycine dehydrogenase): gcvP (LGT36_011370).
(2) [Protein]-S8-aminomethyldihydrolipoyllysine + Tetrahydrofolate <=> Dihydrolipoylprotein + 5,10-Methylenetetrahydrofolate + Ammonia (R04125, EC 2.1.2.10). Catalysed by glycine cleavage system T protein (aminomethyltransferase): gcvT (LGT36_011365).
(3) Dihydrolipoylprotein <=> Lipoylprotein. Dihydrolipoylprotein + NAD+ <=> Lipoylprotein + NADH + H+ (R03815, EC 1.8.1.4). Catalysed by dihydrolipoyl dehydrogenase: lpdA.
(4) From the substrate of step 2: Glycine + Tetrahydrofolate => Ammonia + 5,10-Methylenetetrahydrofolate. Glycine + Tetrahydrofolate + NAD+ <=> 5,10-Methylenetetrahydrofolate + Ammonia + CO2 + NADH + H+ (R01221, EC 1.4.1.27). Catalysed by glycine cleavage system P protein (glycine dehydrogenase): gcvP; dihydrolipoyl dehydrogenase: lpdA; glycine cleavage system T protein (aminomethyltransferase): gcvT; glycine cleavage system H protein: gcvH (LGT36_011360).

Further reactions:
Links Enzyme N6-(dihydrolipoyl)lysine + 2-Methylpropanoyl-CoA and [Dihydrolipoyllysine-residue (2-methylpropanoyl)transferase] S-(2-methylpropanoyl)dihydrolipoyllysine. 2-Methylpropanoyl-CoA + Enzyme N6-(dihydrolipoyl)lysine <=> CoA + [Dihydrolipoyllysine-residue (2-methylpropanoyl)transferase] S-(2-methylpropanoyl)dihydrolipoyllysine (R02662, EC 2.3.1.168). Catalysed by 2-oxoisovalerate dehydrogenase E2 component (dihydrolipoyl transacylase): LGT36_012230.
Links Enzyme N6-(dihydrolipoyl)lysine + (S)-2-Methylbutanoyl-CoA and [Dihydrolipoyllysine-residue (2-methylpropanoyl)transferase] S-(2-methylbutanoyl)dihydrolipoyllysine. (S)-2-Methylbutanoyl-CoA + Enzyme N6-(dihydrolipoyl)lysine <=> CoA + [Dihydrolipoyllysine-residue (2-methylpropanoyl)transferase] S-(2-methylbutanoyl)dihydrolipoyllysine (R03174, EC 2.3.1.168). Catalysed by 2-oxoisovalerate dehydrogenase E2 component (dihydrolipoyl transacylase): LGT36_012230.
Links Enzyme N6-(dihydrolipoyl)lysine + 3-Methylbutanoyl-CoA and [Dihydrolipoyllysine-residue (2-methylpropanoyl)transferase] S-(3-methylbutanoyl)dihydrolipoyllysine. 3-Methylbutanoyl-CoA + Enzyme N6-(dihydrolipoyl)lysine <=> CoA + [Dihydrolipoyllysine-residue (2-methylpropanoyl)transferase] S-(3-methylbutanoyl)dihydrolipoyllysine (R04097, EC 2.3.1.168). Catalysed by 2-oxoisovalerate dehydrogenase E2 component (dihydrolipoyl transacylase): LGT36_012230.
2-Oxoglutarate + Thiamin diphosphate => 3-Carboxy-1-hydroxypropyl-ThPP. 2-Oxoglutarate + Thiamin diphosphate <=> 3-Carboxy-1-hydroxypropyl-ThPP + CO2 (R00621, EC 1.2.4.2). Catalysed by multifunctional 2-oxoglutarate metabolism enzyme: LGT36_001340.
3-Carboxy-1-hydroxypropyl-ThPP + Enzyme N6-(lipoyl)lysine <=> [Dihydrolipoyllysine-residue succinyltransferase] S-succinyldihydrolipoyllysine + Thiamin diphosphate (R03316, EC 1.2.4.2). Catalysed by multifunctional 2-oxoglutarate metabolism enzyme: LGT36_001340.
Links Thiamin diphosphate + 3-Methyl-2-oxobutanoic acid and 2-Methyl-1-hydroxypropyl-ThPP. 3-Methyl-2-oxobutanoic acid + Thiamin diphosphate <=> 2-Methyl-1-hydroxypropyl-ThPP + CO2 (R07599, EC 1.2.4.4). Catalysed by 2-oxoisovalerate dehydrogenase E1 component subunit alpha: pdhA (LGT36_012220); 2-oxoisovalerate dehydrogenase E1 component subunit beta: LGT36_012225.
Links 2-Methyl-1-hydroxypropyl-ThPP + Enzyme N6-(lipoyl)lysine and Thiamin diphosphate + [Dihydrolipoyllysine-residue (2-methylpropanoyl)transferase] S-(2-methylpropanoyl)dihydrolipoyllysine. 2-Methyl-1-hydroxypropyl-ThPP + Enzyme N6-(lipoyl)lysine <=> [Dihydrolipoyllysine-residue (2-methylpropanoyl)transferase] S-(2-methylpropanoyl)dihydrolipoyllysine + Thiamin diphosphate (R07600, EC 1.2.4.4). Catalysed by 2-oxoisovalerate dehydrogenase E1 component subunit alpha: pdhA; 2-oxoisovalerate dehydrogenase E1 component subunit beta: LGT36_012225.
Links Thiamin diphosphate + 4-Methyl-2-oxopentanoate and 3-Methyl-1-hydroxybutyl-ThPP. 4-Methyl-2-oxopentanoate + Thiamin diphosphate <=> 3-Methyl-1-hydroxybutyl-ThPP + CO2 (R07601, EC 1.2.4.4). Catalysed by 2-oxoisovalerate dehydrogenase E1 component subunit alpha: pdhA; 2-oxoisovalerate dehydrogenase E1 component subunit beta: LGT36_012225.
Links 3-Methyl-1-hydroxybutyl-ThPP + Enzyme N6-(lipoyl)lysine and Thiamin diphosphate + [Dihydrolipoyllysine-residue (2-methylpropanoyl)transferase] S-(3-methylbutanoyl)dihydrolipoyllysine. 3-Methyl-1-hydroxybutyl-ThPP + Enzyme N6-(lipoyl)lysine <=> [Dihydrolipoyllysine-residue (2-methylpropanoyl)transferase] S-(3-methylbutanoyl)dihydrolipoyllysine + Thiamin diphosphate (R07602, EC 1.2.4.4). Catalysed by 2-oxoisovalerate dehydrogenase E1 component subunit alpha: pdhA; 2-oxoisovalerate dehydrogenase E1 component subunit beta: LGT36_012225.
Links Thiamin diphosphate + (S)-3-Methyl-2-oxopentanoic acid and 2-Methyl-1-hydroxybutyl-ThPP. (S)-3-Methyl-2-oxopentanoic acid + Thiamin diphosphate <=> 2-Methyl-1-hydroxybutyl-ThPP + CO2 (R07603, EC 1.2.4.4). Catalysed by 2-oxoisovalerate dehydrogenase E1 component subunit alpha: pdhA; 2-oxoisovalerate dehydrogenase E1 component subunit beta: LGT36_012225.
Links 2-Methyl-1-hydroxybutyl-ThPP + Enzyme N6-(lipoyl)lysine and Thiamin diphosphate + [Dihydrolipoyllysine-residue (2-methylpropanoyl)transferase] S-(2-methylbutanoyl)dihydrolipoyllysine. 2-Methyl-1-hydroxybutyl-ThPP + Enzyme N6-(lipoyl)lysine <=> [Dihydrolipoyllysine-residue (2-methylpropanoyl)transferase] S-(2-methylbutanoyl)dihydrolipoyllysine + Thiamin diphosphate (R07604, EC 1.2.4.4). Catalysed by 2-oxoisovalerate dehydrogenase E1 component subunit alpha: pdhA; 2-oxoisovalerate dehydrogenase E1 component subunit beta: LGT36_012225.
[Dihydrolipoyllysine-residue succinyltransferase] S-succinyldihydrolipoyllysine => Succinyl-CoA + Enzyme N6-(dihydrolipoyl)lysine. Succinyl-CoA + Enzyme N6-(dihydrolipoyl)lysine <=> CoA + [Dihydrolipoyllysine-residue succinyltransferase] S-succinyldihydrolipoyllysine (R02570, EC 2.3.1.61). Catalysed by multifunctional 2-oxoglutarate metabolism enzyme: LGT36_001340.
(R)-Lipoate => Lipoyl-AMP. ATP + (R)-Lipoate <=> Diphosphate + Lipoyl-AMP (R07770, EC 6.3.1.20). Catalysed by lipoate---protein ligase: LGT36_002390.
Octanoic acid => [Lipoyl-carrier protein E2]-N6-octanoyl-L-lysine. ATP + Octanoic acid + Lipoyl-carrier protein E2 <=> [Lipoyl-carrier protein E2]-N6-octanoyl-L-lysine + AMP + Diphosphate (R12429, EC 6.3.1.20). Catalysed by lipoate---protein ligase: LGT36_002390.
(R)-Lipoate => Lipoylprotein. ATP + (R)-Lipoate + Glycine cleavage system H <=> Lipoylprotein + AMP + Diphosphate (R12433, EC 6.3.1.20). Catalysed by lipoate---protein ligase: LGT36_002390.
Dihydrolipoate => Dihydrolipoyl-AMP. ATP + Dihydrolipoate <=> Dihydrolipoyl-AMP + Diphosphate (R12434). Catalysed by lipoate---protein ligase: LGT36_002390.
(R)-Lipoate => Enzyme N6-(lipoyl)lysine. ATP + (R)-Lipoate + Lipoyl-carrier protein E2 <=> Enzyme N6-(lipoyl)lysine + AMP + Diphosphate (R12449, EC 6.3.1.20). Catalysed by lipoate---protein ligase: LGT36_002390.

The pathway described above: Lipoic acid metabolism - Demequina sp. TMPB413
KEGG pathway dem00785
Class: Metabolism > Metabolism of cofactors and vitamins

Modules complete in this genome:
Glycine cleavage system (M00621)
Pyruvate oxidation, pyruvate => acetyl-CoA (M00307)
Lipoic acid biosynthesis, plants and bacteria, octanoyl-ACP => dihydrolipoyl-E2/H (M00881)
